Organism: Algoriphagus boritolerans DSM 17298 = JCM 18970. Proteins placed by automatic annotation (unreviewed entries).

Sub-pathway: NH(3) and pyruvate from L-alanine
Step 1 of 1: alanine dehydrogenase (EC 1.4.1.1). Genes: SAMN03080598_02750 (A0A1H5Y066)
  L-alanine + NAD(+) + H2O = pyruvate + NH4(+) + NADH + H(+) [RHEA:18405]

Pathway: L-alanine degradation via dehydrogenase pathway (amino-acid degradation) in Algoriphagus boritolerans DSM 17298 = JCM 18970.
